A KEGG organism pathway
Organism: Ursus arctos (brown bear) (Eukaryotes > Animals > Mammals > Carnivora)
Derived from the reference map by orthology, which does not show that the pathway is active here.

Reactions:
Phosphatidylcholine <=> Arachidonate. Phosphatidylcholine + H2O <=> 1-Acyl-sn-glycero-3-phosphocholine + Arachidonate (R01317, EC 3.1.1.4). Catalysed by secretory phospholipase A2: PLA2G2F (113268619), PLA2G2D (113268620), PLA2G5 (113268621), PLA2G2E (113268622), PLA2G12B (113259166), PLA2G2C (113268224), PLA2G3 (113245052), 113270877, PLA2G1B (113267116), PLA2G12A (113255558), 130542973; phospholipase B1, membrane-associated: PLB1 (113267984); cytosolic phospholipase A2: PLA2G4A (113262763), PLA2G4F (113241915), PLA2G4D (113241916), PLA2G4E (113241996); calcium-independent phospholipase A2: PLA2G6 (113241785); HRAS-like suppressor 3: PLAAT3 (113244202), 113244203.
Arachidonate => Prostaglandin G2. Arachidonate + 2 Oxygen <=> Prostaglandin G2 (R01590, EC 1.14.99.1). Catalysed by prostaglandin-endoperoxide synthase 1: PTGS1 (113266374); prostaglandin-endoperoxide synthase 2: PTGS2 (113262761).
Prostaglandin G2 => Prostaglandin H2. Prostaglandin H2 + Acceptor + H2O <=> Prostaglandin G2 + Reduced acceptor (R00073, EC 1.14.99.1). Catalysed by prostaglandin-endoperoxide synthase 1: PTGS1; prostaglandin-endoperoxide synthase 2: PTGS2.
Prostaglandin F2alpha => 15-Keto-prostaglandin F2alpha. Prostaglandin F2alpha + NAD+ <=> 15-Keto-prostaglandin F2alpha + NADH + H+ (R02683, EC 1.1.1.141). Catalysed by 15-hydroxyprostaglandin dehydrogenase (NAD): HPGD (113269915).
Prostaglandin H2 <=> Prostaglandin E2 (R02265, EC 5.3.99.3). Catalysed by microsomal prostaglandin-E synthase 2: PTGES2 (113266452); microsomal prostaglandin-E synthase 1: PTGES (113266512); cytosolic prostaglandin-E synthase: PTGES3 (113256409).
Prostaglandin E2 => (5Z,13E)-11alpha-Hydroxy-9,15-dioxoprost-5,13-dienoate. Prostaglandin E2 + NAD+ <=> (5Z,13E)-11alpha-Hydroxy-9,15-dioxoprost-5,13-dienoate + NADH + H+ (R02580, EC 1.1.1.141). Catalysed by 15-hydroxyprostaglandin dehydrogenase (NAD): HPGD.
(5Z,13E)-11alpha-Hydroxy-9,15-dioxoprost-5,13-dienoate => (5Z)-11alpha-Hydroxy-9,15-dioxoprostanoate. (5Z)-11alpha-Hydroxy-9,15-dioxoprostanoate + NAD+ <=> (5Z,13E)-11alpha-Hydroxy-9,15-dioxoprost-5,13-dienoate + NADH + H+ (R04556, EC 1.3.1.48). Catalysed by prostaglandin reductase 3: PTGR3 (113253530); prostaglandin reductase 1: 113260318, PTGR1 (130544044); prostaglandin reductase 2: PTGR2 (113270354).
(5Z,13E)-11alpha-Hydroxy-9,15-dioxoprost-5,13-dienoate => (5Z)-11alpha-Hydroxy-9,15-dioxoprostanoate. (5Z)-11alpha-Hydroxy-9,15-dioxoprostanoate + NADP+ <=> (5Z,13E)-11alpha-Hydroxy-9,15-dioxoprost-5,13-dienoate + NADPH + H+ (R04557, EC 1.3.1.48). Catalysed by prostaglandin reductase 3: PTGR3; prostaglandin reductase 1: 113260318, PTGR1; prostaglandin reductase 2: PTGR2.
Prostaglandin E2 => Prostaglandin F2alpha. Prostaglandin F2alpha + NADP+ <=> Prostaglandin E2 + NADPH + H+ (R02581, EC 1.1.1.184, 1.1.1.189). Catalysed by carbonyl reductase 1: 113260850, 125281469, 125281470, 125281471, 130542629, 125281499, 130542639, 130542666, 130542667, 125281462, 130542962, 130542966; carbonyl reductase 2: 113244485; carbonyl reductase 3: 113260550, CBR3 (130542675).
Prostaglandin H2 <=> Prostaglandin D2 (R02266, EC 5.3.99.2). Catalysed by prostaglandin-H2 D-isomerase: PTGDS (113248563); prostaglandin-H2 D-isomerase / glutathione transferase: HPGDS (113263135).
Prostaglandin D2 => 11-epi-Prostaglandin F2alpha. 11-epi-Prostaglandin F2alpha + NADP+ <=> Prostaglandin D2 + H+ + NADPH (R02799, EC 1.1.1.188). Catalysed by aldo-keto reductase family 1 member C3: 113241124.
Prostaglandin H2 <=> Prostaglandin I2 (R02267, EC 5.3.99.4). Catalysed by prostacyclin synthase: PTGIS (113258701).
Prostaglandin H2 <=> Thromboxane A2 (R02268, EC 5.3.99.5). Catalysed by thromboxane-A synthase: TBXAS1 (113264996).
Prostaglandin H2 => Prostaglandin F2alpha. Thioredoxin + Prostaglandin H2 <=> Thioredoxin disulfide + Prostaglandin F2alpha (R09506, EC 1.11.1.20). Catalysed by prostamide/prostaglandin F2alpha synthase: PRXL2B (113270607).
Arachidonate => 15(S)-HPETE. Arachidonate + Oxygen <=> 15(S)-HPETE (R01593, EC 1.13.11.33). Catalysed by arachidonate 15-lipoxygenase: ALOX15 (113271093); arachidonate 15-lipoxygenase (second type) / 8-lipoxygenase (S-type): ALOX15B (113271172).
15(S)-HPETE => (15S)-15-Hydroxy-5,8,11-cis-13-trans-eicosatetraenoate. 2 Glutathione + 15(S)-HPETE <=> Glutathione disulfide + (15S)-15-Hydroxy-5,8,11-cis-13-trans-eicosatetraenoate + H2O (R07035, EC 1.11.1.12). Catalysed by phospholipid-hydroperoxide glutathione peroxidase: GPX4 (113242720).
15(S)-HPETE <=> 15H-11,12-EETA (R07042, EC 1.14.14.1). Catalysed by cytochrome P450 family 2 subfamily C: 113251748, 113243099, 125282749; cytochrome P450 family 2 subfamily J: 113254606.
15H-11,12-EETA => 11,12,15-THETA. 15H-11,12-EETA + H2O <=> 11,12,15-THETA (R07044, EC 1.14.14.1). Catalysed by cytochrome P450 family 2 subfamily J: 113254606.
15(S)-HPETE <=> 11H-14,15-EETA (R07043, EC 1.14.14.1). Catalysed by cytochrome P450 family 2 subfamily C: 113251748, 113243099, 125282749; cytochrome P450 family 2 subfamily J: 113254606.
11H-14,15-EETA => 11,14,15-THETA. 11H-14,15-EETA + H2O <=> 11,14,15-THETA (R07045, EC 1.14.14.1). Catalysed by cytochrome P450 family 2 subfamily J: 113254606.
Arachidonate => 5(S)-HPETE. Arachidonate + Oxygen <=> 5(S)-HPETE (R01595, EC 1.13.11.34). Catalysed by arachidonate 5-lipoxygenase: ALOX5 (113243124).
5(S)-HPETE => Leukotriene A4. 5(S)-HPETE <=> Leukotriene A4 + H2O (R03058, EC 1.13.11.34). Catalysed by arachidonate 5-lipoxygenase: ALOX5.
Leukotriene A4 => Leukotriene B4. Leukotriene A4 + H2O <=> Leukotriene B4 (R03057, EC 3.3.2.6). Catalysed by leukotriene-A4 hydrolase: LTA4H (113256128).
Leukotriene B4 => 12-Keto-leukotriene B4. Leukotriene B4 + NAD+ <=> 12-Keto-leukotriene B4 + H+ + NADH (R03863, EC 1.3.1.48). Catalysed by prostaglandin reductase 3: PTGR3; prostaglandin reductase 1: 113260318, PTGR1; prostaglandin reductase 2: PTGR2.
Leukotriene B4 => 12-Keto-leukotriene B4. Leukotriene B4 + NADP+ <=> 12-Keto-leukotriene B4 + H+ + NADPH (R03864, EC 1.3.1.48). Catalysed by prostaglandin reductase 3: PTGR3; prostaglandin reductase 1: 113260318, PTGR1; prostaglandin reductase 2: PTGR2.
Leukotriene A4 => Leukotriene C4. Leukotriene A4 + Glutathione <=> Leukotriene C4 (R03059, EC 4.4.1.20). Catalysed by leukotriene-C4 synthase: LTC4S (113261556).
Leukotriene C4 => Leukotriene D4. Leukotriene C4 + H2O <=> Leukotriene D4 + L-Glutamate (R09875, EC 3.4.19.14). Catalysed by gamma-glutamyltranspeptidase / glutathione hydrolase / leukotriene-C4 hydrolase: GGT1 (113247032).
5(S)-HPETE => 5(S)-HETE. 2 Glutathione + 5(S)-HPETE <=> Glutathione disulfide + 5(S)-HETE + H2O (R07034, EC 1.11.1.12). Catalysed by phospholipid-hydroperoxide glutathione peroxidase: GPX4.
Arachidonate => 12(S)-HPETE. Arachidonate + Oxygen <=> 12(S)-HPETE (R01596, EC 1.13.11.31). Catalysed by arachidonate 12-lipoxygenase: ALOX12 (113271099).
12(S)-HPETE <=> Hepoxilin A3 (R07039, EC 5.4.4.7). Catalysed by hydroperoxy icosatetraenoate dehydratase/isomerase: ALOXE3 (113271146).
12(S)-HPETE <=> Hepoxilin B3 (R07040, EC 5.4.4.7). Catalysed by hydroperoxy icosatetraenoate dehydratase/isomerase: ALOXE3.
12(S)-HPETE => 12(S)-HETE. 2 Glutathione + 12(S)-HPETE <=> Glutathione disulfide + 12(S)-HETE + H2O (R13043, EC 1.11.1.12). Catalysed by phospholipid-hydroperoxide glutathione peroxidase: GPX4.
12(S)-HPETE => 12-OxoETE. 12(S)-HPETE <=> 12-OxoETE + H2O (R13045, EC 4.2.1.152). Catalysed by hydroperoxy icosatetraenoate dehydratase/isomerase: ALOXE3.
Arachidonate => 12(R)-HPETE. Arachidonate + Oxygen <=> 12(R)-HPETE (R07038, EC 1.13.11.-). Catalysed by arachidonate 12-lipoxygenase (R-type): ALOX12B (113271144).
12(R)-HPETE => 12-OxoETE. 12(R)-HPETE <=> 12-OxoETE + H2O (R13044, EC 4.2.1.152). Catalysed by hydroperoxy icosatetraenoate dehydratase/isomerase: ALOXE3.
Arachidonate => 20-HETE. Arachidonate + [Reduced NADPH---hemoprotein reductase] + Oxygen <=> 20-HETE + [Oxidized NADPH---hemoprotein reductase] + H2O (R07041, EC 1.14.14.80). Catalysed by long-chain fatty acid omega-monooxygenase: 113255542; long-chain fatty acid omega-monooxygenase: 113249623, 130543466, 130543468, 130543470, 125280889.
Arachidonate => 19(S)-HETE. Arachidonate + [Reduced NADPH---hemoprotein reductase] + Oxygen <=> 19(S)-HETE + [Oxidized NADPH---hemoprotein reductase] + H2O (R07046, EC 1.14.14.1, 1.14.14.80). Catalysed by cytochrome P450 family 2 subfamily J: 113254606; long-chain fatty acid omega-monooxygenase: 113255542; long-chain fatty acid omega-monooxygenase: 113249623, 130543466, 130543468, 130543470, 125280889.
Arachidonate => 14,15-EET. Arachidonate + Oxygen + NADPH + H+ <=> 14,15-EET + NADP+ + H2O (R07048, EC 1.14.14.1). Catalysed by cytochrome P450 family 2 subfamily B: 113243545, 113243547; cytochrome P450 family 2 subfamily C: 113251748, 113243099, 125282749; cytochrome P450 family 2 subfamily J: 113254606.
14,15-EET => 14,15-DHET. 14,15-EET + H2O <=> 14,15-DHET (R07108, EC 3.3.2.10). Catalysed by soluble epoxide hydrolase / lipid-phosphate phosphatase: EPHX2 (113269956).
Arachidonate => 11,12-EET. Arachidonate + Oxygen + NADPH + H+ <=> 11,12-EET + NADP+ + H2O (R07050, EC 1.14.14.1). Catalysed by cytochrome P450 family 2 subfamily B: 113243545, 113243547; cytochrome P450 family 2 subfamily C: 113251748, 113243099, 125282749; cytochrome P450 family 2 subfamily J: 113254606; long-chain fatty acid omega-monooxygenase: 113249623, 130543466, 130543468, 130543470, 125280889.
11,12-EET => 11,12-DHET. 11,12-EET + H2O <=> 11,12-DHET (R07109, EC 3.3.2.10). Catalysed by soluble epoxide hydrolase / lipid-phosphate phosphatase: EPHX2.
Arachidonate => 8,9-EET. Arachidonate + Oxygen + NADPH + H+ <=> 8,9-EET + NADP+ + H2O (R07051, EC 1.14.14.1). Catalysed by cytochrome P450 family 2 subfamily B: 113243545, 113243547; cytochrome P450 family 2 subfamily C: 113251748, 113243099, 125282749; cytochrome P450 family 2 subfamily J: 113254606.
8,9-EET => 8,9-DHET. 8,9-EET + H2O <=> 8,9-DHET (R07110, EC 3.3.2.10). Catalysed by soluble epoxide hydrolase / lipid-phosphate phosphatase: EPHX2.
Arachidonate => 5,6-EET. Arachidonate + Oxygen + NADPH + H+ <=> 5,6-EET + NADP+ + H2O (R07052, EC 1.14.14.1). Catalysed by cytochrome P450 family 2 subfamily B: 113243545, 113243547; cytochrome P450 family 2 subfamily C: 113251748, 113243099, 125282749; cytochrome P450 family 2 subfamily J: 113254606.
5,6-EET => 5,6-DHET. 5,6-EET + H2O <=> 5,6-DHET (R07111, EC 3.3.2.10). Catalysed by soluble epoxide hydrolase / lipid-phosphate phosphatase: EPHX2.
Arachidonate => 8(S)-HPETE. Arachidonate + Oxygen <=> 8(S)-HPETE (R07053, EC 1.13.11.-). Catalysed by arachidonate 15-lipoxygenase (second type) / 8-lipoxygenase (S-type): ALOX15B.
Arachidonate => 16(R)-HETE. Arachidonate + Oxygen + NADPH + H+ <=> 16(R)-HETE + NADP+ + H2O (R07054, EC 1.14.14.1). Catalysed by cytochrome P450 family 2 subfamily C: 113251748, 113243099, 125282749.

Compounds on the reference map, across all species:
Phosphatidylcholine; Arachidonate; Prostaglandin H2; Prostaglandin E2; Prostaglandin F2alpha; Prostaglandin D2; Leukotriene A4; Prostaglandin I2; Leukotriene B4; Leukotriene C4; Thromboxane A2; 20-Hydroxyleukotriene E4; 15-OxoETE; (5Z)-11alpha-Hydroxy-9,15-dioxoprostanoate; (5Z,13E)-11alpha-Hydroxy-9,15-dioxoprost-5,13-dienoate; (15S)-15-Hydroxy-5,8,11-cis-13-trans-eicosatetraenoate; (5Z,13E)-9alpha-Hydroxy-11,15-dioxoprosta-5,13-dienoate; 5(S)-HETE; 8(R)-HPETE; (5Z,13E)-6,9alpha-Epoxy-11alpha-hydroxy-15-oxoprosta-5,13-dienoate; 20-OH-Leukotriene B4; 5(S)-HPETE; 12-Keto-leukotriene B4; 20-COOH-Leukotriene B4; Leukotriene D4; Leukotriene E4; Prostaglandin A2; Prostaglandin B2; Prostaglandin C2; Prostaglandin G2; Prostaglandin J2; Delta-12-Prostaglandin J2; 11-epi-Prostaglandin F2alpha; 15-Keto-prostaglandin F2alpha; 6-Keto-prostaglandin F1alpha; 6-Keto-prostaglandin E1; Thromboxane B2; 11-Dehydro-thromboxane B2; 12(S)-HPETE; 15(S)-HPETE; Lipoxin A4; Lipoxin B4; Leukotriene F4; 9,11,15-Trihydroxy-prosta-5,13-dien-1-oic acid; 15-Deoxy-Delta12,14-PGJ2; 5-OxoETE; 20-HETE; 19(S)-HETE; 5,6-EET; 8,9-EET; 11,12-EET; 14,15-EET; 5,6-DHET; 8,9-DHET; 11,12-DHET; 14,15-DHET; 8(S)-HETE; 12(S)-HETE; 16(R)-HETE; 9(S)-HETE; 11(R)-HETE; 15H-11,12-EETA; 11,12,15-THETA; 2,3-Dinor-8-iso prostaglandin F2alpha; 2,3-Dinor-8-iso prostaglandin F1alpha; 12-OxoETE; Hepoxilin A3; Trioxilin A3; Hepoxilin B3; Trioxilin B3; 12(R)-HPETE; 11H-14,15-EETA; 11,14,15-THETA; 5,6-Epoxytetraene; 11(R)-HPETE; 9(S)-HPETE; 12(R)-HETE; 8(S)-HPETE; 8(R)-HETE

The pathway described above: Arachidonic acid metabolism - Ursus arctos (brown bear)
KEGG pathway uah00590
Class: Metabolism > Lipid metabolism

Related pathways:
Linoleic acid metabolism
